Organism: Capsicum annuum
Source: MapMan bin assignment (PLAZA 5.0)

Genes assigned to this bin (1):
- CAN.G875.9

MapMan bin: Cellular respiration > oxidative phosphorylation > NADH dehydrogenase complex > non-core modules > component P1
Identifier: 2.4.1.4.8
Parent bin: Cellular respiration > oxidative phosphorylation > NADH dehydrogenase complex > non-core modules
